# RNA biosynthesis > RNA polymerase II-dependent transcription > transcription co-activation > MEDIATOR complex > tail module > component MED14

Organism: Chenopodium quinoa
Source: MapMan bin assignment (MapMan store resource 546)

Genes assigned to this bin (2):
- aur62001006-ra
- aur62004951-ra

Identifier: 15.3.4.4.3.4
Parent bin: RNA biosynthesis > RNA polymerase II-dependent transcription > transcription co-activation > MEDIATOR complex > tail module
